One subsystem of Haecon_GEMv0.2 (haecon-GEM), a genome-scale metabolic model of Haemonchus contortus: 73 reactions and 34 genes.

- DHAP + H+ + NADH => NAD+ + sn-glycerol-3-phosphate in the cytosol. sn-Glycerol-3-phosphate:NAD+ 2-oxidoreductase (EC 1.1.1.8), encoded by V3C99_001557. PMID 16460752, 17045662, 7772607.
- sn-glycerol-3-phosphate + CDP-diacylglycerol-CL pool => CMP + H+ + PGP-CL pool in the cytosol. Phosphatidyl-CMP: Glycerophosphate Phosphatidyltransferase (EC 2.7.8.11), encoded by V3C99_014631. PMID 10799718.
- DHAP + H+ + NADH => NAD+ + sn-glycerol-3-phosphate in the peroxisome. sn-Glycerol-3-phosphate:NAD+ 2-oxidoreductase (EC 1.1.1.8), encoded by V3C99_001557. PMID 17045662, 7772607.
- sn-glycerol-3-phosphate + acyl-CoA pool => CoA + 1-acylglycerol-3P pool in the mitochondria. acyl-CoA:sn-glycerol-3-phosphate 1-O-acyltransferase (EC 2.3.1.15), encoded by V3C99_017416. PMID 12573444, 17170135, 17389595.
- 1-acylglycerol-3P pool + acyl-CoA pool => CoA + phosphatidate-CL pool in the mitochondria. acyl-CoA:1-acyl-sn-glycerol-3-phosphate 2-O-acyltransferase (EC 2.3.1.51), encoded by V3C99_003601 or V3C99_004335 or V3C99_018559. PMID 16620771.
- CTP + H+ + phosphatidate-CL pool => CDP-diacylglycerol-CL pool + PPi in the mitochondria. MAR00581 (EC 2.7.7.41), encoded by V3C99_009634. PMID 1330695, 9115637.
- CDP-diacylglycerol-CL pool + sn-glycerol-3-phosphate => CMP + H+ + PGP-CL pool in the mitochondria. MAR00582 (EC 2.7.8.5), encoded by V3C99_014631. PMID 10799718, 12531542, 566612.
- H2O + PGP-CL pool => PG-CL pool + Pi in the mitochondria. MAR00584 (EC 3.1.3.27), no gene assigned. PMID 10799718, 12531542, 566612.
- CDP-diacylglycerol-CL pool + PG-CL pool => CL pool + CMP + H+ in the mitochondria. CDP-diacylglycerol:phosphatidylglycerol 3-phosphatidyltransferase (EC 2.7.8.-), encoded by V3C99_015308. PMID 10799718, 12531542, 1550861, 566612, 7833797.
- 1-acylglycerol-3P pool + acyl-CoA pool => CoA + phosphatidate-LD-PC pool in the cytosol. acyl-CoA:1-acyl-sn-glycerol-3-phosphate 2-O-acyltransferase (EC 2.3.1.51), encoded by V3C99_003601 or V3C99_004335 or V3C99_018559. PMID 16620771.
- H2O + phosphatidate-LD-PC pool => 1,2-diacylglycerol-LD-PC pool + Pi in the cytosol. 1,2-diacyl-sn-glycerol 3-phosphate phosphohydrolase (EC 3.1.3.4), encoded by V3C99_010606 or V3C99_014798. PMID 8403799, 9370313.
- 1,2-diacylglycerol-LD-PC pool + CDP-choline => CMP + H+ + PC-LD pool in the cytosol. MAR00625 (EC 2.7.8.2), encoded by V3C99_017086. PMID 3029085, 6295501.
- PC-LD pool + serine => choline + PS-LD pool in the cytosol. MAR00623 (EC 2.7.8.29), encoded by V3C99_008106. PMID 10718344, 10600531.
- H+ + PS-LD pool => CO2 + PE-LD pool in the cytosol. Phsophatidyl-L-serine carboxy-lyase (EC 4.1.1.65), encoded by V3C99_001984.
- H2O + PE-LD pool => ethanolamine + H+ + phosphatidate-LD-PE pool in the cytosol. phosphatidylethanolamine phosphatidohydrolase (EC 3.1.4.4), encoded by V3C99_011596. PMID 1869526.
- ethanolamine => acetaldehyde + H+ + NH3 in the cytosol. ethanolamine ammonia-lyase (acetaldehyde-forming) (EC 4.3.1.7), no gene assigned.
- H2O + phosphatidate-LD-PE pool => 1,2-diacylglycerol-LD-PE pool + Pi in the cytosol. 1,2-diacyl-sn-glycerol 3-phosphate phosphohydrolase (EC 3.1.3.4), encoded by V3C99_010606 or V3C99_014798. PMID 8403799, 9370313.
- 1,2-diacylglycerol-LD-PE pool + CDP-ethanolamine => CMP + H+ + PE-LD pool in the cytosol. CDPethanolamine:1,2-diacylglycerol ethanolaminephosphotransferase (EC 2.7.8.1), encoded by V3C99_003914 or V3C99_017086. PMID 17132865.
- H2O + PE-LD pool => 1-acyl-PE pool + H+ + fatty acid pool in the cytosol. phosphatidylethanolamine 2-acylhydrolase (EC 3.1.1.4), encoded by V3C99_013268 or V3C99_018498.
- 1-acyl-PE pool + acyl-CoA pool => CoA + PE-LD pool in the cytosol. Acyl-CoA:1-acyl-sn-glycero-3-phosphoethanolamine O-acyltransferase (EC 2.3.1.23), encoded by V3C99_007516.
- 1-acyl-PE pool + H2O => H+ + sn-glycerol-3-PE + fatty acid pool in the cytosol. 1-Acyl-sn-glycero-3-phosphoethanolamine aldehydohydrolase (EC 3.1.1.5), encoded by V3C99_001010 or V3C99_006122 or V3C99_006487 or V3C99_009915 or V3C99_015056.
- H2O + sn-glycerol-3-PE => ethanolamine + H+ + sn-glycerol-3-phosphate in the cytosol. sn-Glycero-3-phosphoethanolamine glycerophosphohydrolase (EC 3.1.4.2), encoded by V3C99_018923.
- alkyl-glycerone-3-phosphate + 2 H+ + NADPH + fatty acid pool => 2-acyl-1-alkyl-sn-glycero-3-phosphate + H2O + NADP+ in the cytosol. MAR07597, no gene assigned.
- H2O + PS-LD pool => H+ + phosphatidate-LD-PS pool + serine in the cytosol. MAR00660 (EC 3.1.4.4), encoded by V3C99_011596. PMID 11182251.
- H2O + phosphatidate-LD-PS pool => 1,2-diacylglycerol-LD-PS pool + Pi in the cytosol. 1,2-diacyl-sn-glycerol 3-phosphate phosphohydrolase (EC 3.1.3.4), encoded by V3C99_010606 or V3C99_014798. PMID 8403799, 9370313.
- 1,2-diacylglycerol-LD-PS pool + CDP-ethanolamine => CMP + H+ + PE-PS-LD pool in the cytosol. CDPethanolamine:1,2-diacylglycerol ethanolaminephosphotransferase (EC 2.7.8.1), encoded by V3C99_003914 or V3C99_017086. PMID 17132865.
- CO2 + PE-PS-LD pool => H+ + PS-LD pool in the cytosol. Phsophatidyl-L-serine carboxy-lyase (EC 4.1.1.65), encoded by V3C99_001984. PMID 15052332, 6859873, 9211308.
- H2O + PC-LD pool => choline + H+ + phosphatidate-LD-PC pool in the cytosol. phosphatidylcholine phosphatidohydrolase (EC 3.1.4.4), encoded by V3C99_011596. PMID 10425394, 10818442, 1869526.
- H2O + PC-LD pool => 2-lysolecithin pool + H+ + fatty acid pool in the cytosol. phosphatidylcholine 2-acylhydrolase (EC 3.1.1.4), encoded by V3C99_013268 or V3C99_018498. PMID 11275266, 14744027, 7356635.
- 2-lysolecithin pool + acyl-CoA pool => CoA + PC-LD pool in the cytosol. Acyl-CoA:1-acyl-sn-glycero-3-phosphocholine O-acyltransferase (EC 2.3.1.23), encoded by V3C99_007516.
- 2-lysolecithin pool + H2O => H+ + sn-glycerol-3-PC + fatty acid pool in the cytosol. 1-Acyl-sn-glycero-3-phosphocholine acylhydrolase (EC 3.1.1.5), encoded by V3C99_001010 or V3C99_006122 or V3C99_006487 or V3C99_009915 or V3C99_015056.
- H2O + sn-glycerol-3-PC => choline + H+ + sn-glycerol-3-phosphate in the cytosol. sn-Glycero-3-phosphocholine glycerophosphohydrolase (EC 3.1.4.2), encoded by V3C99_018923.
- H2O + sn-glycerol-3-PC => choline + H+ + Glycerol 2-Phosphate in the cytosol. Glycerophosphocholine Phosphodiesterase (EC 3.1.4.2), encoded by V3C99_018923. PMID 182119, 3829393.
- 1-acylglycerol-3P pool + acyl-CoA pool => CoA + phosphatidate-LD-PE pool in the cytosol. acyl-CoA:1-acyl-sn-glycerol-3-phosphate 2-O-acyltransferase (EC 2.3.1.51), encoded by V3C99_003601 or V3C99_004335 or V3C99_018559. PMID 16620771.
- 1-acylglycerol-3P pool + acyl-CoA pool => CoA + phosphatidate-LD-PS pool in the cytosol. acyl-CoA:1-acyl-sn-glycerol-3-phosphate 2-O-acyltransferase (EC 2.3.1.51), encoded by V3C99_003601 or V3C99_004335 or V3C99_018559. PMID 16620771.
- 1-acylglycerol-3P pool + acyl-CoA pool => CoA + phosphatidate-LD-PI pool in the cytosol. acyl-CoA:1-acyl-sn-glycerol-3-phosphate 2-O-acyltransferase (EC 2.3.1.51), encoded by V3C99_003601 or V3C99_004335 or V3C99_018559. PMID 16620771.
- H2O + phosphatidate-LD-PI pool => 1,2-diacylglycerol-LD-PI pool + Pi in the cytosol. 1,2-diacyl-sn-glycerol 3-phosphate phosphohydrolase (EC 3.1.3.4), encoded by V3C99_010606 or V3C99_014798. PMID 8403799, 9370313.
- CTP + H+ + phosphatidate-LD-PI pool => CDP-diacylglycerol-LD-PI pool + PPi in the cytosol. Phosphatidate Cytidylyltransferase (EC 2.7.7.41), encoded by V3C99_009634. PMID 1330695, 9370329.
- CDP-diacylglycerol-LD-PI pool + inositol => CMP + H+ + PI pool in the cytosol. CDP-diacylglycerol:myo-inositol 3-phosphatidyltransferase (EC 2.7.8.11), encoded by V3C99_011227. PMID 9370331.
- 1-acylglycerol-3P pool + acyl-CoA pool => CoA + phosphatidate-LD-SM pool in the cytosol. acyl-CoA:1-acyl-sn-glycerol-3-phosphate 2-O-acyltransferase (EC 2.3.1.51), encoded by V3C99_003601 or V3C99_004335 or V3C99_018559. PMID 16620771.
- H2O + phosphatidate-LD-SM pool => 1,2-diacylglycerol-LD-SM pool + Pi in the cytosol. 1,2-diacyl-sn-glycerol 3-phosphate phosphohydrolase (EC 3.1.3.4), encoded by V3C99_010606 or V3C99_014798. PMID 8403799, 9370313.
- 1-acylglycerol-3P-bile-PC pool + acyl-CoA-bile-PC pool => CoA + phosphatidate-bile-PC pool in the cytosol. acyl-CoA:1-acyl-sn-glycerol-3-phosphate 2-O-acyltransferase (EC 2.3.1.51), encoded by V3C99_003601 or V3C99_004335 or V3C99_018559. PMID 16620771.
- H2O + phosphatidate-bile-PC pool => 1,2-diacylglycerol-bile-PC pool + Pi in the cytosol. 1,2-diacyl-sn-glycerol 3-phosphate phosphohydrolase (EC 3.1.3.4), encoded by V3C99_010606 or V3C99_014798. PMID 15258914, 17463059.
- 1,2-diacylglycerol-bile-PC pool + CDP-choline => bile-PC pool + CMP + H+ in the cytosol. MAR00468 (EC 2.7.8.2), encoded by V3C99_017086. PMID 3029085, 6295501.
- CDP-diacylglycerol-LD-PI pool + inositol => CMP + H+ + PI pool in the endoplasmic reticulum. CDP-diacylglycerol:myo-inositol 3-phosphatidyltransferase (EC 2.7.8.11), encoded by V3C99_011227. PMID 9370331.
- CTP + H+ + phosphocholine => CDP-choline + PPi in the cytosol. CTP:choline-phosphate cytidylyltransferase (EC 2.7.7.15), encoded by V3C99_005448. PMID 10480912, 2557076, 8385107, 9593753.
- CTP + ethanolamine-phosphate + H+ => CDP-ethanolamine + PPi in the cytosol. CTP:ethanolamine-phosphate cytidylyltransferase (EC 2.7.7.14), encoded by V3C99_017156. PMID 8385107.
- NADP+ + 1-acylglycerol-3P pool <=> acylglycerone-phosphate + H+ + NADPH in the cytosol. MAR07591 (EC 1.1.1.2), encoded by V3C99_015533. PMID 7669785.
- acylglycerone-phosphate + Hydroxy Alkyl Chain => alkyl-glycerone-3-phosphate + H+ + fatty acid pool in the peroxisome. 1-Acyl-glycerone-3-phosphate:long-chain-alcohol O-3-phospho-2-oxopropanyltransferase (EC 2.5.1.26), encoded by V3C99_000194.
- 1-alkyl-2-acylglycerophosphoethanolamine + H+ + NADPH + O2 => 2 H2O + NADP+ + O-1-alk-1-enyl-2-acyl-sn-glycero-3-phosphoethanolamine in the cytosol. plasmanylethanolamine,ferrocytochrome b5:oxygen oxidoreductase (plasmenylethanolamine-forming) (EC 1.14.99.19), no gene assigned.
- 2-acetyl-1-alkyl-sn-glycero-3-phosphocholine + H2O => 1-organyl-2-lyso-sn-glycero-3-phosphocholine + acetate + H+ in the cytosol. 1-Alkyl-2-acetyl-sn-glycero-3-phosphocholine acetohydrolase (EC 3.1.1.47), encoded by V3C99_002224 or V3C99_015056 or V3C99_015300.
- 2-acetyl-1-alkyl-sn-glycero-3-phosphocholine + H2O => 1-organyl-2-lyso-sn-glycero-3-phosphocholine + acetate + H+ in the extracellular. 1-Alkyl-2-acetyl-sn-glycero-3-phosphocholine acetohydrolase (EC 3.1.1.47), encoded by V3C99_015300.
- ATP + glycerone => ADP + DHAP + H+ in the extracellular. ATP:glycerone phosphotransferase (EC 2.7.1.29), encoded by V3C99_015149.
- 2-acetyl-1-alkyl-sn-glycero-3-phosphocholine + H2O => 1-alkyl-2-lysoglycerol-3-phosphocholine + acetate + H+ in the cytosol. 1-Alkyl-2-acetyl-sn-glycero-3-phosphocholine acetohydrolase (EC 3.1.1.47), encoded by V3C99_002224 or V3C99_015056 or V3C99_015300.
- 1-alkyl-2-lysoglycerol-3-phosphocholine + H2O => choline + H+ + 1-Alkyl-Sn-Glycerol 3-Phosphate in the cytosol. MAR03824 (EC 1.14.14.1), no gene assigned.
- acetyl-CoA + 1-Alkyl-Sn-Glycerol 3-Phosphate <=> CoA + 1-Alkyl-2-Acetyl-Sn-Glycerol 3-Phosphate in the cytosol. MAR03382, no gene assigned.
- H2O + 1-Alkyl-2-Acetyl-Sn-Glycerol 3-Phosphate <=> 1-alkyl-2-acetyl-sn-glycerol + Pi in the cytosol. Alkylacetylglycerophosphatase (EC 3.1.3.59), no gene assigned. PMID 8786821.
- 2-acetyl-1-alkyl-sn-glycero-3-phosphocholine + H2O => 1-alkyl-2-lysoglycerol-3-phosphocholine + acetate + H+ in the extracellular. 1-Alkyl-2-acetyl-sn-glycero-3-phosphocholine acetohydrolase (EC 3.1.1.47), encoded by V3C99_015300.
- 1-radyl-2-acyl-sn-glycero-3-phosphocholine + H2O => 1-alkyl-2-lysoglycerol-3-phosphocholine + H+ + fatty acid pool in the cytosol. MAR08522, no gene assigned.
- H2O + PC-LD pool => choline + H+ + phosphatidate-LD-PC pool in the Golgi apparatus. phosphatidylcholine phosphatidohydrolase (EC 3.1.4.4), encoded by V3C99_011596.
- H2O + PC-LD pool => choline + H+ + phosphatidate-LD-PC pool in the endoplasmic reticulum. phosphatidylcholine phosphatidohydrolase (EC 3.1.4.4), encoded by V3C99_011596.
- DHAP + H2O => Pi + glycerone in the cytosol. Alkaline Phosphatase (EC 3.1.3.1), encoded by V3C99_008215. PMID 3042787.
- CTP + H+ + phosphatidate-LD-PI pool => PPi + CDP-diacylglycerol-LD-PI pool in the mitochondria. Phosphatidate Cytidylyltransferase (EC 2.7.7.41), encoded by V3C99_009634.
- PG-CL pool + CDP-diacylglycerol-CL pool => CL pool + CMP + H+ in the cytosol. Cardiolipin Synthase (Homo Sapiens) (EC 2.3.1.21), encoded by V3C99_015308. PMID 10799718.
- 1,2-diacylglycerol-LD-TAG pool + ATP <=> ADP + H+ + phosphatidate-LD-TAG pool in the nucleus. Diacylglycerol Phosphate Kinase (Homo Sapiens) (EC 2.7.1.107), encoded by V3C99_011050.
- H2O + PC-LD pool => choline + H+ + phosphatidate-LD-PC pool in the mitochondria. Choline Phosphatase (EC 3.1.4.4), encoded by V3C99_011596. PMID 11481335, 8530346.
- H+ + PS-LD pool => CO2 + PE-LD pool in the mitochondria. Phosphatidylserine Decarboxylase (EC 4.1.1.65), encoded by V3C99_001984. PMID 15052331, 9370338.
- H+ + NADPH + 1-Acylglycerone 3-Phosphate => NADP+ + Lysophosphatidic Acid in the cytosol. Alcohol Dehydrogenase (NADP+) (EC 1.1.1.2), encoded by V3C99_015533. PMID 7669785.
- alkyl-glycerone-3-phosphate + H+ + NADPH => NADP+ + 1-Alkyl-Sn-Glycerol 3-Phosphate in the cytosol. Alcohol Dehydrogenase (NADP+) (EC 1.1.1.2), encoded by V3C99_015533. PMID 3615425.
- H2O + PS-LD pool => H+ + serine + phosphatidate-LD-PS pool in the Golgi apparatus. Phospholipase D (EC 3.1.4.4), encoded by V3C99_011596. PMID 11182251.
- H2O + PS-LD pool => H+ + serine + phosphatidate-LD-PS pool in the endoplasmic reticulum. Phospholipase D (EC 3.1.4.4), encoded by V3C99_011596. PMID 11182251.
- Very Low Density Lipoprotein [cytosol] => Very Low Density Lipoprotein [extracellular]. Secretion of VLDL, no gene assigned. PMID 12624568. ISBN:9781904798323;ISBN:9781282335806
- Chylomicron Lipoprotein [cytosol] => Chylomicron Lipoprotein [extracellular]. Secretion of Chylomicron, no gene assigned. PMID 12624568. ISBN:9781904798323;ISBN:9781282335806

Genes: V3C99_017086, V3C99_001557, V3C99_017416, V3C99_003601, V3C99_004335, V3C99_018559, V3C99_009634, V3C99_014631, V3C99_015308, V3C99_010606, V3C99_014798, V3C99_011227, V3C99_003914, V3C99_001984, V3C99_008106, V3C99_011596, V3C99_013268, V3C99_018498, V3C99_007516, V3C99_001010, V3C99_006122, V3C99_006487, V3C99_009915, V3C99_015056, V3C99_018923, V3C99_005448, V3C99_017156, V3C99_015533, V3C99_000194, V3C99_002224, V3C99_015300, V3C99_015149, V3C99_008215, V3C99_011050

Subsystem: Glycerophospholipid metabolism